Pathway: DNA replication - Chenopodium quinoa (quinoa)
KEGG pathway cqi03030
Organism: Chenopodium quinoa (quinoa) (Eukaryotes > Plants > Eudicots > Goosefoot family)
Derived from the reference map by orthology, which does not show that the pathway is active here.
Only part of this genome's gene assignments is listed here.
Class: Genetic Information Processing > Replication and repair

[Genes]
  110708091: DNA replication licensing factor MCM5-like [K02209; EC 5.6.2.3]
  110738261: DNA replication licensing factor MCM5-like [K02209; EC 5.6.2.3]
  110733051: DNA replication licensing factor MCM7 [K02210; EC 5.6.2.3]
  110734304: DNA replication licensing factor MCM7-like [K02210; EC 5.6.2.3]
  110705144: DNA replication licensing factor MCM4-like [K02212; EC 5.6.2.3]
  110718908: DNA replication licensing factor MCM4-like [K02212; EC 5.6.2.3]
  110682319: DNA polymerase alpha catalytic subunit-like [K02320; EC 2.7.7.7]
  110718213: DNA polymerase alpha catalytic subunit-like [K02320; EC 2.7.7.7]
  110710439: DNA polymerase alpha subunit B-like [K02321]
  110712536: DNA polymerase alpha subunit B-like [K02321]
  110684277: LOW QUALITY PROTEIN: DNA polymerase epsilon catalytic subunit A-like [K02324; EC 2.7.7.7]
  110689631: DNA polymerase epsilon catalytic subunit A-like [K02324; EC 2.7.7.7]
  110693007: DNA polymerase epsilon subunit B-like [K02325; EC 2.7.7.7]
  110717949: DNA polymerase epsilon subunit B-like [K02325; EC 2.7.7.7]
  110684239: DNA polymerase epsilon subunit 3-like [K02326; EC 2.7.7.7]
  110684627: DNA polymerase epsilon subunit 3-like [K02326; EC 2.7.7.7]
  110701270: DNA polymerase delta catalytic subunit-like [K02327; EC 2.7.7.7]
  110736603: DNA polymerase delta catalytic subunit-like [K02327; EC 2.7.7.7]
  110689238: DNA polymerase delta small subunit-like [K02328]
  110734515: DNA polymerase delta small subunit-like [K02328]
  110710627: LOW QUALITY PROTEIN: DNA polymerase I A, chloroplastic/mitochondrial-like [K02335; EC 2.7.7.7]
  110711789: DNA polymerase I A, chloroplastic/mitochondrial-like [K02335; EC 2.7.7.7]
  110692114: DNA replication licensing factor MCM2-like [K02540; EC 5.6.2.3]
  110711300: DNA replication licensing factor MCM2-like [K02540; EC 5.6.2.3]
  110690555: DNA replication licensing factor MCM3 homolog 2-like [K02541; EC 5.6.2.3]
  110728599: DNA replication licensing factor MCM3 homolog 2-like [K02541; EC 5.6.2.3]
  110683255: DNA replication licensing factor MCM6-like [K02542; EC 5.6.2.3]
  110711441: DNA replication licensing factor MCM6-like [K02542; EC 5.6.2.3]
  110719669: DNA primase small subunit-like [K02684; EC 2.7.7.102]
  110722681: DNA primase small subunit-like [K02684; EC 2.7.7.102]
  110690525: probable DNA primase large subunit [K02685]
  110711250: probable DNA primase large subunit [K02685]
  110698352: single-stranded DNA-binding protein, mitochondrial-like [K03111]
  110726103: single-stranded DNA-binding protein, mitochondrial-like [K03111]
  110734031: uncharacterized protein LOC110734031 isoform X1 [K03504]
  110737818: uncharacterized protein LOC110737818 isoform X1 [K03504]
  110701015: uncharacterized protein LOC110701015 [K03505]
  110716254: LOW QUALITY PROTEIN: DNA polymerase delta subunit 4-like [K03505]
  110736344: uncharacterized protein LOC110736344 [K03505]
  110681967: flap endonuclease 1 isoform X1 [K04799; EC 3.1.-.-]
  110695130: flap endonuclease 1-like isoform X1 [K04799; EC 3.1.-.-]
  110683395: proliferating cell nuclear antigen [K04802]
  110688331: proliferating cell nuclear antigen [K04802]
  110699219: proliferating cell nuclear antigen-like [K04802]
  110733389: proliferating cell nuclear antigen-like [K04802]
  110683002: replication protein A 70 kDa DNA-binding subunit A-like [K07466]
  110700711: replication protein A 70 kDa DNA-binding subunit B-like [K07466]
  110715783: replication protein A 70 kDa DNA-binding subunit A-like [K07466]
  110726335: replication protein A 70 kDa DNA-binding subunit B-like [K07466]
  110730074: replication protein A 70 kDa DNA-binding subunit A-like [K07466]
  110732651: replication protein A 70 kDa DNA-binding subunit A-like [K07466]
  110690838: replication protein A 32 kDa subunit B-like [K10739]
  110692254: replication protein A 32 kDa subunit B-like [K10739]
  110696311: replication protein A 32 kDa subunit A-like [K10739]
  110705342: replication protein A 32 kDa subunit A-like [K10739]
  110710474: replication protein A 32 kDa subunit A-like isoform X1 [K10739]
  110704356: replication protein A 14 kDa subunit B-like [K10740]
  110723142: replication protein A 14 kDa subunit B-like [K10740]
  110720447: DNA replication ATP-dependent helicase/nuclease DNA2-like [K10742; EC 5.6.2.3, 3.1.-.-]
  110721596: DNA replication ATP-dependent helicase/nuclease DNA2-like [K10742; EC 5.6.2.3, 3.1.-.-]
  110697482: ribonuclease H2 subunit A-like [K10743; EC 3.1.26.4]
  110726168: ribonuclease H2 subunit A-like [K10743; EC 3.1.26.4]
  110683805: ribonuclease H2 subunit B-like [K10744]
  110710361: ribonuclease H2 subunit B-like [K10744]
  110730100: ribonuclease H2 subunit C-like [K10745]
  110732625: ribonuclease H2 subunit C-like [K10745]
  110691755: DNA ligase 1-like isoform X1 [K10747; EC 6.5.1.1, 6.5.1.6, 6.5.1.7]
  110730889: DNA ligase 1-like [K10747; EC 6.5.1.1, 6.5.1.6, 6.5.1.7]
  110686069: LOW QUALITY PROTEIN: replication factor C subunit 1-like [K10754]
  110721366: replication factor C subunit 1-like isoform X1 [K10754]
  110689786: replication factor C subunit 2-like [K10755]
  110702490: replication factor C subunit 2-like [K10755]
  110719489: replication factor C subunit 2 [K10755]
  110727941: replication factor C subunit 2-like [K10755]
  110739075: replication factor C subunit 2-like [K10755]
  110709760: replication factor C subunit 3-like [K10756]
  110715190: replication factor C subunit 3-like [K10756]
  110724603: replication factor C subunit 3-like isoform X1 [K10756]
  110739880: replication factor C subunit 3 [K10756]
